Organism: Mycobacterium triviale. Proteins placed by automatic annotation (unreviewed entries).

Member: glucose-1-phosphate adenylyltransferase (EC 2.7.7.27). Genes: glgC (AWC30_04465, A0A1X2ENZ6)
  alpha-D-glucose 1-phosphate + ATP + H(+) = ADP-alpha-D-glucose + diphosphate [RHEA:12120]
Member: maltokinase (EC 2.7.1.175). Genes: AWC30_13370 (A0A1X2EGR8)
  D-maltose + ATP = alpha-maltose 1-phosphate + ADP + H(+) [RHEA:31915]
Other members. Genes: glgB (AWC30_16700, A0A1X2EEN5)

Pathway: glycogen biosynthesis (glycan biosynthesis) in Mycobacterium triviale.
